Organism: Petunia axillaris
Source: MapMan bin assignment (PLAZA 5.0)

Genes assigned to this bin (4):
Peaxi162Scf00048g00816 Peaxi162Scf00111g01452 Peaxi162Scf00112g01717 Peaxi162Scf00854g00214

MapMan bin: Lipid metabolism > lipid droplet-associated activities > lipid droplet biogenesis factor (SEIPIN)
Identifier: 5.9.1
Parent bin: Lipid metabolism > lipid droplet-associated activities
